Organism: Beta vulgaris
Source: MapMan bin assignment (PLAZA 5.0)

Genes assigned to this bin (1):
- EL10Ac3g06820

MapMan bin: Protein biosynthesis > ribosome biogenesis > rRNA biosynthesis > post-transcriptional rRNA modification > pseudouridylation > H/ACA small nucleolar ribonucleoprotein (snoRNP) rRNA pseudouridylation complex > core component Gar1
Identifier: 17.1.1.2.2.1.2
Parent bin: Protein biosynthesis > ribosome biogenesis > rRNA biosynthesis > post-transcriptional rRNA modification > pseudouridylation > H/ACA small nucleolar ribonucleoprotein (snoRNP) rRNA pseudouridylation complex
